# Chromatin organisation > post-translational histone modification > histone deacetylation > HD1 histone deacetylase family > class-I histone deacetylase activities > SNL-HDA19 histone deacetylase complex

Organism: Arabidopsis thaliana
Source: MapMan bin assignment (PLAZA 5.0)

Chromatin organisation > post-translational histone modification > histone deacetylation > HD1 histone deacetylase family > class-I histone deacetylase activities > SNL-HDA19 histone deacetylase complex > deacetylase component HDA19 (2):
HD1, HDA6

Chromatin organisation > post-translational histone modification > histone deacetylation > HD1 histone deacetylase family > class-I histone deacetylase activities > SNL-HDA19 histone deacetylase complex > key scaffold component SNL (6):
- SNL1 (SIN3-like 1)
- SNL2 (SIN3-like 2)
- SNL3 (SIN3-like 3)
- SNL4 (SIN3-like 4)
- SNL5 (SIN3-like 5)
- SNL6 (paired amphipathic helix Sin3-like protein)

Chromatin organisation > post-translational histone modification > histone deacetylation > HD1 histone deacetylase family > class-I histone deacetylase activities > SNL-HDA19 histone deacetylase complex > associated component SAP18 (1):
- SAP18 (SIN3 associated polypeptide P18)

Chromatin organisation > post-translational histone modification > histone deacetylation > HD1 histone deacetylase family > class-I histone deacetylase activities > SNL-HDA19 histone deacetylase complex > associated component SAP30 (2):
AT1G75060, AT1G19330

Chromatin organisation > post-translational histone modification > histone deacetylation > HD1 histone deacetylase family > class-I histone deacetylase activities > SNL-HDA19 histone deacetylase complex > associated component HDC1/Rxt3 (1):
AT5G08450

Identifier: 12.3.2.1.1.2
Parent bin: Chromatin organisation > post-translational histone modification > histone deacetylation > HD1 histone deacetylase family > class-I histone deacetylase activities
Child terms with annotated genes: Chromatin organisation > post-translational histone modification > histone deacetylation > HD1 histone deacetylase family > class-I histone deacetylase activities > SNL-HDA19 histone deacetylase complex > deacetylase component HDA19 (2); Chromatin organisation > post-translational histone modification > histone deacetylation > HD1 histone deacetylase family > class-I histone deacetylase activities > SNL-HDA19 histone deacetylase complex > key scaffold component SNL (6); Chromatin organisation > post-translational histone modification > histone deacetylation > HD1 histone deacetylase family > class-I histone deacetylase activities > SNL-HDA19 histone deacetylase complex > associated component SAP18 (1); Chromatin organisation > post-translational histone modification > histone deacetylation > HD1 histone deacetylase family > class-I histone deacetylase activities > SNL-HDA19 histone deacetylase complex > associated component SAP30 (2); Chromatin organisation > post-translational histone modification > histone deacetylation > HD1 histone deacetylase family > class-I histone deacetylase activities > SNL-HDA19 histone deacetylase complex > associated component HDC1/Rxt3 (1)
